L-arginine degradation via AST pathway in Pseudomonas fluvialis

Class: Amino-acid degradation. Proteins placed by automatic annotation (unreviewed entries).

Sub-pathway: L-glutamate and succinate from L-arginine
Step 2 of 5: N-succinylarginine dihydrolase (EC 3.5.3.23). Genes: astB (HNP49_001263, A0A7X0EU10)
  N(2)-succinyl-L-arginine + 2 H2O + 2 H(+) = N(2)-succinyl-L-ornithine + 2 NH4(+) + CO2 [RHEA:19533]
Step 4 of 5: succinylglutamate-semialdehyde dehydrogenase (EC 1.2.1.71). Genes: astD (HNP49_001264, A0A7X0BR43)
  N-succinyl-L-glutamate 5-semialdehyde + NAD(+) + H2O = N-succinyl-L-glutamate + NADH + 2 H(+) [RHEA:10812]
Step 5 of 5: succinylglutamate desuccinylase (EC 3.5.1.96). Genes: astE (HNP49_001261, A0A7X0ETI7)
  N-succinyl-L-glutamate + H2O = L-glutamate + succinate [RHEA:15169]
